Organism: Galemys pyrenaicus. Proteins placed by automatic annotation (unreviewed entries).

Sub-pathway: L-seryl-tRNA(Sec) from L-serine and tRNA(Sec)
Step 1 of 1: serine--tRNA ligase (EC 6.1.1.11). Genes: J0S82_004934 (A0A8J6A3Q6)
  tRNA(Ser) + L-serine + ATP = L-seryl-tRNA(Ser) + AMP + diphosphate + H(+) [RHEA:12292]
  tRNA(Sec) + L-serine + ATP = L-seryl-tRNA(Sec) + AMP + diphosphate + H(+) [RHEA:42580]
Step 1 of 1: serine--tRNA ligase (EC 6.1.1.11). Genes: J0S82_006851 (A0A8J6B1B4)
  tRNA(Sec) + L-serine + ATP = L-seryl-tRNA(Sec) + AMP + diphosphate + H(+) [RHEA:42580]
  tRNA(Ser) + L-serine + ATP = L-seryl-tRNA(Ser) + AMP + diphosphate + H(+) [RHEA:12292]

Sub-pathway: selenocysteinyl-tRNA(Sec) from L-seryl-tRNA(Sec) (archaeal/eukaryal route)
Step 2 of 2: O-phospho-L-seryl-tRNA(Sec):L-selenocysteinyl-tRNA synthase (EC 2.9.1.2). Genes: J0S82_006202 (A0A8J5ZV62)
  O-phospho-L-seryl-tRNA(Sec) + selenophosphate + H2O = L-selenocysteinyl-tRNA(Sec) + 2 phosphate [RHEA:25041]

Pathway: selenocysteinyl-tRNA(Sec) biosynthesis (aminoacyl-trna biosynthesis) in Galemys pyrenaicus.
